One subsystem of AGORA2 Eggerthella lenta C592, a genome-scale metabolic model of Eggerthella lenta C592, version 2.01: 7 reactions and 16 genes.

1. Erythrose 4-phosphate dehydrogenase, EC 1.2.1.72
   D-Erythrose 4-phosphate + H2O + NAD+ <-> 4-Phospho-D-erythronate + 2 H+ + NADH  (cytosol)
   Genes: Eggerthella_lenta_C592.CDS.1510_CDS or Eggerthella_lenta_C592.CDS.1510
   MetaNetX MNXR1822

2. Pyridoxine biosynthesis glutamine amidotransferase, EC 2.4.2.-
   Glyceraldehyde 3-phosphate + L-glutamine + D-ribulose 5-phosphate(2-) -> L-glutamate + 3 H2O + H+ + phosphate + Pyridoxal 5-phosphate  (cytosol)
   Genes: (Eggerthella_lenta_C592.CDS.2156 or Eggerthella_lenta_C592.CDS.2156_CDS) or (Eggerthella_lenta_C592.CDS.2157 or Eggerthella_lenta_C592.CDS.2157_CDS)
   MetaNetX MNXR79873

3. O-Phospho-4-hydroxy-L-threonine:2-oxoglutarate aminotransferase, EC 2.6.1.52
   L-glutamate + 2-Oxo-3-hydroxy-4-phosphobutanoate <-> 2-Oxoglutarate + O-Phospho-4-hydroxy-L-threonine  (cytosol)
   Genes: Eggerthella_lenta_C592.CDS.1936 or Eggerthella_lenta_C592.CDS.1936_CDS
   MetaNetX MNXR32039

4. 4-Hydroxy-L-threonine synthase, EC 4.2.3.1
   H2O + O-Phospho-4-hydroxy-L-threonine -> 4-Hydroxy-L-threonine + phosphate  (cytosol)
   Genes: Eggerthella_lenta_C592.CDS.2806_CDS or Eggerthella_lenta_C592.CDS.2806
   MetaNetX MNXR239

5. Pyridoxamine Kinase, EC 2.7.1.35
   ATP + Pyridoxamine -> ADP + H+ + Pyridoxamine 5-phosphate  (cytosol)
   Genes: (Eggerthella_lenta_C592.CDS.262 or Eggerthella_lenta_C592.CDS.262_CDS) or (Eggerthella_lenta_C592.CDS.2639_CDS or Eggerthella_lenta_C592.CDS.1800_CDS or Eggerthella_lenta_C592.CDS.2639 or Eggerthella_lenta_C592.CDS.1800)
   Rhea 25107; KEGG R02493; MetaNetX MNXR103357

6. Pyridoxal Kinase, EC 2.7.1.35
   ATP + Pyridoxal -> ADP + H+ + Pyridoxal 5-phosphate  (cytosol)
   Genes: (Eggerthella_lenta_C592.CDS.262 or Eggerthella_lenta_C592.CDS.262_CDS) or (Eggerthella_lenta_C592.CDS.2639_CDS or Eggerthella_lenta_C592.CDS.1800 or Eggerthella_lenta_C592.CDS.1800_CDS or Eggerthella_lenta_C592.CDS.2639)
   Rhea 10227; KEGG R00174; MetaNetX MNXR103361

7. Pyridoxine Kinase, EC 2.7.1.35
   ATP + Pyridoxine -> ADP + H+ + Pyridoxine 5-phosphate  (cytosol)
   Genes: (Eggerthella_lenta_C592.CDS.262_CDS or Eggerthella_lenta_C592.CDS.262) or (Eggerthella_lenta_C592.CDS.2639_CDS or Eggerthella_lenta_C592.CDS.1800_CDS or Eggerthella_lenta_C592.CDS.2639 or Eggerthella_lenta_C592.CDS.1800)
   Rhea 25111; KEGG R01909; MetaNetX MNXR103362

Genes: Eggerthella_lenta_C592.CDS.2806_CDS, Eggerthella_lenta_C592.CDS.2806, Eggerthella_lenta_C592.CDS.1510_CDS, Eggerthella_lenta_C592.CDS.1510, Eggerthella_lenta_C592.CDS.1936, Eggerthella_lenta_C592.CDS.1936_CDS, Eggerthella_lenta_C592.CDS.2156, Eggerthella_lenta_C592.CDS.2156_CDS, Eggerthella_lenta_C592.CDS.2157, Eggerthella_lenta_C592.CDS.2157_CDS, Eggerthella_lenta_C592.CDS.262, Eggerthella_lenta_C592.CDS.262_CDS, Eggerthella_lenta_C592.CDS.2639_CDS, Eggerthella_lenta_C592.CDS.1800_CDS, Eggerthella_lenta_C592.CDS.2639, Eggerthella_lenta_C592.CDS.1800

Subsystem: Vitamin B6 metabolism